Carbohydrate-active enzymes of one genome, by CAZy family (locus or protein name [GenBank protein]).
Glycoside Hydrolases (GH) in 27 proteins; GlycosylTransferases (GT) in 33 proteins; Carbohydrate Esterases (CE) in 1 proteins; Carbohydrate-Binding Modules (CBM) in 6 proteins

GH3 (2): APT63_07360 [AMA45465.1]; APT63_05615 [AMA45151.1]
GH5 (2): APT63_15265 [AMA47913.1]; APT63_06325 [AMA45273.1]
GH13 (4): APT63_11480 [AMA46195.1]; APT63_11255 [AMA46158.1]; APT63_09150 [AMA45782.1]; APT63_11475 [AMA46194.1]
GH15 (2): APT63_10925 [AMA46101.1]; APT63_11225 [AMA46153.1]
GH17 (1): APT63_05790 [AMA45181.1]
GH17+GT2 (1): APT63_04870 [AMA45009.1]
GH23 (3): APT63_04545 [AMA44944.1]; APT63_07295 [AMA45452.1]; APT63_06410 [AMA45290.1]
GH23+CBM50+CBM50 (1): APT63_07465 [AMA45483.1]
GH50 (1): APT63_15630 [AMA46929.1]
GH73 (1): APT63_13820 [AMA46613.1]
GH102 (1): APT63_18200 [AMA47399.1]
GH103 (2): APT63_02460 [AMA44572.1]; APT63_02425 [AMA44565.1]
GH186 (1): APT63_18440 [AMA47446.1]
GHnc (2): APT63_14300 [AMA46690.1]; APT63_02430 [AMA44566.1]
GT1 (1): APT63_09610 [AMA45862.1]
GT2 (7): APT63_18435 [AMA47445.1]; APT63_14975 [AMA46813.1]; APT63_14980 [AMA46814.1]; APT63_09625 [AMA45865.1]; APT63_12105 [AMA46305.1]; APT63_12100 (fragment) [AMA47877.1]; APT63_18065 [AMA47372.1]
GT2+GT2 (1): APT63_13770 [AMA46604.1]
GT2+GT2+GT4 (1): APT63_13805 [AMA46610.1]
GT4 (5): APT63_12090 [AMA46303.1]; APT63_04350 [AMA44908.1]; APT63_14935 [AMA46805.1]; APT63_01395 [AMA44374.1]; APT63_14930 [AMA46804.1]
GT4+GT4+GT4 (1): APT63_15030 [AMA46824.1]
GT5 (1): APT63_11240 [AMA46156.1]
GT9 (2): APT63_01385 [AMA44372.1]; APT63_01390 [AMA44373.1]
GT19 (1): APT63_04990 [AMA45033.1]
GT28 (1): APT63_04060 (MurG) [AMA44852.1]
GT30 (1): APT63_17990 [AMA47357.1]
GT35 (1): APT63_18475 [AMA47453.1]
GT51 (4): APT63_17440 [AMA47251.1]; APT63_18810 (MtgA) [AMA47516.1]; APT63_18700 [AMA47494.1]; APT63_03095 [AMA44682.1]
GT104 (1): APT63_14500 [AMA46727.1]
GT119 (2): APT63_04055 [AMA44851.1]; APT63_02420 [AMA47765.1]
GT121 (1): APT63_12095 [AMA46304.1]
CE11 (1): APT63_04090 [AMA44858.1]
CBM48+GH13 (3): APT63_11470 [AMA46193.1]; APT63_11245 [AMA46157.1]; APT63_11265 [AMA46160.1]
CBM50 (2): APT63_17845 [AMA47328.1]; APT63_05070 [AMA45049.1]

Name of this entry: Pseudomonas monteilii USDA-ARS-USMARC-56711.